NAD(+) biosynthesis in Ornithinimicrobium avium

Class: Cofactor biosynthesis. Proteins placed by automatic annotation (unreviewed entries).

Sub-pathway: nicotinate D-ribonucleotide from nicotinate
Step 1 of 1: nicotinate phosphoribosyltransferase (EC 6.3.4.21). Genes: DV701_00385 (A0A345NII6)
  5-phospho-alpha-D-ribose 1-diphosphate + nicotinate + ATP + H2O = nicotinate beta-D-ribonucleotide + ADP + phosphate + diphosphate [RHEA:36163]

Sub-pathway: deamido-NAD(+) from nicotinate D-ribonucleotide
Step 1 of 1: nicotinate-nucleotide adenylyltransferase (EC 2.7.7.18). Genes: nadD (DV701_01095, A0A345NIV0)
  nicotinate beta-D-ribonucleotide + ATP + H(+) = deamido-NAD(+) + diphosphate [RHEA:22860]

Sub-pathway: NAD(+) from deamido-NAD(+) (ammonia route)
Step 1 of 1: NAD(+) synthase (EC 6.3.1.5). Genes: nadE (DV701_03595, A0A345NJX9)
  deamido-NAD(+) + NH4(+) + ATP = AMP + diphosphate + NAD(+) + H(+) [RHEA:21188]

Sub-pathway: quinolinate from L-kynurenine
Step 2 of 3: kynureninase (EC 3.7.1.3). Genes: DV701_06550 (A0A345NLC4)
  3-hydroxy-L-kynurenine + H2O = 3-hydroxyanthranilate + L-alanine + H(+) [RHEA:25143]
  L-kynurenine + H2O = anthranilate + L-alanine + H(+) [RHEA:16813]
